Organism: Sorghum bicolor
Source: MapMan bin assignment (PLAZA 5.0)

Genes assigned to this bin (1):
- LOC8079716 (protein TPLATE)

MapMan bin: Vesicle trafficking > post-Golgi trafficking > clathrin coated vesicle (CCV) machinery > TPLATE cargo co-adaptor complex > component TPLATE
Identifier: 22.3.1.7.1
Parent bin: Vesicle trafficking > post-Golgi trafficking > clathrin coated vesicle (CCV) machinery > TPLATE cargo co-adaptor complex
